L-methionine biosynthesis via de novo pathway in Bifidobacterium tissieri

Class: Amino-acid biosynthesis. Proteins placed by automatic annotation (unreviewed entries).

Sub-pathway: L-homoserine from L-aspartate
Step 1 of 3: aspartate kinase (EC 2.7.2.4). Genes: BTIS_0942 (A0A261FG33), BTIS_0943 (A0A261FGG5)
  L-aspartate + ATP = 4-phospho-L-aspartate + ADP [RHEA:23776]
Step 2 of 3: aspartate-semialdehyde dehydrogenase (EC 1.2.1.11). Genes: asd (BTIS_0944, A0A261FGT5)
  L-aspartate 4-semialdehyde + phosphate + NADP(+) = 4-phospho-L-aspartate + NADPH + H(+) [RHEA:24284]
Step 3 of 3: homoserine dehydrogenase (EC 1.1.1.3). Genes: BTIS_0013 (A0A261FJF6)
  L-homoserine + NAD(+) = L-aspartate 4-semialdehyde + NADH + H(+) [RHEA:15757]
  L-homoserine + NADP(+) = L-aspartate 4-semialdehyde + NADPH + H(+) [RHEA:15761]

Sub-pathway: L-methionine from L-homocysteine (MetE route)
Step 1 of 1: 5-methyltetrahydropteroyltriglutamate--homocysteine S-methyltransferase (EC 2.1.1.14). Genes: metE (BTIS_2137, A0A261F8F2)
  5-methyltetrahydropteroyltri-L-glutamate + L-homocysteine = tetrahydropteroyltri-L-glutamate + L-methionine [RHEA:21196]

Sub-pathway: O-acetyl-L-homoserine from L-homoserine
Step 1 of 1: homoserine O-acetyltransferase (EC 2.3.1.31). Genes: metAA (BTIS_0035, A0A261FJG5)
  L-homoserine + acetyl-CoA = O-acetyl-L-homoserine + CoA [RHEA:13701]
